Phosphatidylinositol phosphate biosynthesis in Castor canadensis

Class: Phospholipid metabolism. Proteins placed by automatic annotation (unreviewed entries).

Other members. Genes: Pik3cd (A0AC58N755)
